Organism: Triticum spelta subsp. spelta

Inferred computationally, by protein orthology, from the curated rice pathway; names of forms and residue numbers follow that pathway's proteins.

Steps (the source gives no order; links and order are inferred where one step's product is used by another):

(1) Expression of PhyB under long day photoperiod
Outputs: Homologues of PfrB
Compartment: nucleoplasm
Activators (+): Long day Photoperiod
Where:
  Homologues of PfrB = any of TraesTSP4A01G126400, TraesTSP4D01G197000, TraesTSP4B01G196900
Followed by: step 2, step 5

(2) Expression of Hd1 under long day photoperiod
Outputs: Homologues of Hd1
Compartment: nucleoplasm
Activators (+): Homologues of Phosphorylated PRR37
Inhibited by: Homologues of PfrB | HDR1:OSK4 | Homologues of COP1 | Hd1:Ghd7
Where:
  Homologues of Hd1 = any of TraesTSP7A01G232700, TraesTSP7D01G238300, TraesTSP7B01G126300
  HDR1:OSK4 = complex of Homologues of HDR1, Homologues of OSK4
  Homologues of HDR1 = any of TraesTSP6A01G341800, TraesTSP6B01G419500, TraesTSP6D01G359400
  Homologues of OSK4 = any of TraesTSP3B01G592400, TraesTSP4A01G112900, TraesTSP4B01G210800, TraesTSP3B01G591700, TraesTSP4D01G210300, TraesTSP3B01G591500, TraesTSP3D01G536600, TraesTSP3D01G536200, TraesTSP3B01G591400, TraesTSP3A01G526200, TraesTSP3B01G592200, TraesTSP4A01G112800
  Homologues of COP1 = any of TraesTSP6D01G324600, TraesTSP6A01G308900, TraesTSP6B01G382400
  Homologues of Phosphorylated PRR37 = any of phospho-TraesTSP2B01G108200, phospho-TraesTSP2A01G089200, phospho-TraesTSP2A01G089100
  phospho-TraesTSP2B01G108200: with phosphorylated residue
  phospho-TraesTSP2A01G089200: with phosphorylated residue
  phospho-TraesTSP2A01G089100: with phosphorylated residue
  Hd1:Ghd7 = complex of Ghost homologue of Ghd7, Homologues of Hd1
Followed by: step 3, step 4

(3) Expression of Hd3a under long day photoperiod
Outputs: Homologues of Hd3a
Compartment: nucleoplasm
Activators (+): Homologues of DTH2 | Homologues of Dof12
Inhibited by: Homologues of Hd1 | Homologues of CK2 alpha
Where:
  Homologues of Hd3a = any of TraesTSP7A01G120700, TraesTSP7B01G015300, TraesTSP7D01G125500
  Homologues of CK2 alpha = any of TraesTSP5A01G421500, TraesTSP5B01G442600, TraesTSP5D01G445600
  Homologues of DTH2 = any of TraesTSP6B01G339000, TraesTSP6A01G268200, TraesTSP6D01G283400
  Homologues of Dof12 = any of TraesTSP4A01G018300, TraesTSP4D01G303400, TraesTSP4B01G305300
Followed by: step 11

(4) Formation of OsHAPL1:DTH8:Hd1 regulatory complex
Reaction: Homologues of Ghd8 + Homologues of Hd1 + Homologues of OsDrAp2 => OsHAPL1:DTH8:Hd1
Compartment: nucleoplasm
Where:
  Homologues of Ghd8 = any of TraesTSP2D01G390600, TraesTSP2B01G413100, TraesTSP2A01G387200
  Homologues of OsDrAp2 = any of TraesTSP1B01G342900, TraesTSP1D01G340700, TraesTSP1A01G337400
  OsHAPL1:DTH8:Hd1 = complex of Homologues of Ghd8, Homologues of Hd1, Homologues of OsDrAp2

(5) Expression of COL13
Outputs: Homologues of COL13
Compartment: nucleoplasm
Activators (+): Homologues of PfrB
Where:
  Homologues of COL13 = any of TraesTSP2D01G140300, TraesTSP2B01G155800, TraesTSP2A01G130600

(6) Expression of COL4
Outputs: Homologues of COL4
Compartment: nucleoplasm
Where:
  Homologues of COL4 = any of TraesTSP6B01G267800, TraesTSP6A01G197700, TraesTSP6D01G215000
Followed by: step 7

(7) Expression of IDS1
Outputs: Homologues of IDS1
Compartment: nucleoplasm
Activators (+): Homologues of COL4
Inhibited by: Homologues of HDT701
Where:
  Homologues of IDS1 = any of TraesTSP5D01G526800, TraesTSP5A01G500000, TraesTSP5B01G530800
  Homologues of HDT701 = any of TraesTSP1A01G487400, TraesTSP1D01G498500

(8) Expression of MADS50 under long day photoperoid
Outputs: Homologues of MADS50
Compartment: nucleoplasm
Activators (+): Homologues of LFY
Where:
  Homologues of MADS50 = any of TraesTSP4B01G370000, TraesTSP4D01G363500, TraesTSP5A01G544000
  Homologues of LFY = any of TraesTSP2D01G481500, TraesTSP2A01G474800, TraesTSP2B01G503200
Followed by: step 9

(9) Expression of LFL1 under long day photoperiod
Outputs: Homologues of LFL1
Compartment: nucleoplasm
Activators (+): Homologues of MADS56
Inhibited by: Homologues of MADS50 | EMF2B:VIL2
Where:
  Homologues of LFL1 = any of TraesTSP3D01G273300, TraesTSP3B01G305300, TraesTSP3A01G273800
  Homologues of MADS56 = any of TraesTSP1D01G226700, TraesTSP1A01G223100, TraesTSP1B01G227100, TraesTSP1D01G226500, TraesTSP1A01G222800
  EMF2B:VIL2 = complex of Ghost homologue of EMF2B, Homologues of VIL2
  Homologues of VIL2 = any of TraesTSP5B01G112200, TraesTSP5D01G119700, TraesTSP5A01G103200

(10) Expression of RFT1 under long day photoperiod
Outputs: Homologues of Hd3a
Compartment: nucleoplasm
Inhibited by: Homologues of SE14
Where:
  Homologues of SE14 = any of TraesTSP4D01G333300, TraesTSP4A01G390500, TraesTSP4B01G338500
Followed by: step 11

(11) Expression of MADS15 under long day photoperiod
Outputs: Homologues of MADS15
Compartment: nucleoplasm
Activators (+): Homologues of Hd3a
Where:
  Homologues of MADS15 = any of TraesTSP2A01G283100, TraesTSP2D01G291700, TraesTSP2B01G310400

(12) Expression of MADS14 under long day photoperiod
Outputs: Homologues of MADS14
Compartment: nucleoplasm
Where:
  Homologues of MADS14 = any of TraesTSP5B01G432800, TraesTSP5A01G412300, TraesTSP5D01G435600

(13) Expression of GI
Outputs: Homologues of OsGI
Compartment: nucleoplasm
Activators (+): Homologues of HDT701
Where:
  Homologues of OsGI = any of TraesTSP3D01G134700, TraesTSP3B01G158000, TraesTSP3A01G125800
Follows, from another pathway: Circadian rhythm

(14) Formation of Ehd1 and TRX1 complex
Reaction: Homologues of Ehd3 + Homologues of Trx1 => Ehd3:Trx1
Compartment: nucleoplasm
Where:
  Homologues of Ehd3 = any of TraesTSP7A01G351200, TraesTSP7D01G354000, TraesTSP7B01G241500
  Homologues of Trx1 = any of TraesTSP5D01G185100, TraesTSP5B01G177900, TraesTSP5A01G175600
  Ehd3:Trx1 = complex of Homologues of Ehd3, Homologues of Trx1

(15) Formation of WDR5 and TRX1 complex
Reaction: Homologues of Trx1 + Homologues of WDR5 => WDR5:Trx1
Compartment: nucleoplasm
Where:
  Homologues of WDR5 = any of TraesTSP4B01G059500, TraesTSP4A01G268600, TraesTSP4D01G059600
  WDR5:Trx1 = complex of Homologues of Trx1, Homologues of WDR5

Participating genes (94): TraesTSP1A01G222800, TraesTSP1A01G223100, TraesTSP1A01G337400, TraesTSP1A01G487400, TraesTSP1B01G227100, TraesTSP1B01G342900, TraesTSP1D01G226500, TraesTSP1D01G226700, TraesTSP1D01G340700, TraesTSP1D01G498500, TraesTSP2A01G089100, TraesTSP2A01G089200, TraesTSP2A01G130600, TraesTSP2A01G283100, TraesTSP2A01G387200, TraesTSP2A01G474800, TraesTSP2B01G108200, TraesTSP2B01G155800, TraesTSP2B01G310400, TraesTSP2B01G413100, TraesTSP2B01G503200, TraesTSP2D01G140300, TraesTSP2D01G291700, TraesTSP2D01G390600, TraesTSP2D01G481500, TraesTSP3A01G125800, TraesTSP3A01G273800, TraesTSP3A01G526200, TraesTSP3B01G158000, TraesTSP3B01G305300, TraesTSP3B01G591400, TraesTSP3B01G591500, TraesTSP3B01G591700, TraesTSP3B01G592200, TraesTSP3B01G592400, TraesTSP3D01G134700, TraesTSP3D01G273300, TraesTSP3D01G536200, TraesTSP3D01G536600, TraesTSP4A01G018300, TraesTSP4A01G112800, TraesTSP4A01G112900, TraesTSP4A01G126400, TraesTSP4A01G268600, TraesTSP4A01G390500, TraesTSP4B01G059500, TraesTSP4B01G196900, TraesTSP4B01G210800, TraesTSP4B01G305300, TraesTSP4B01G338500, TraesTSP4B01G370000, TraesTSP4D01G059600, TraesTSP4D01G197000, TraesTSP4D01G210300, TraesTSP4D01G303400, TraesTSP4D01G333300, TraesTSP4D01G363500, TraesTSP5A01G103200, TraesTSP5A01G175600, TraesTSP5A01G412300, TraesTSP5A01G421500, TraesTSP5A01G500000, TraesTSP5A01G544000, TraesTSP5B01G112200, TraesTSP5B01G177900, TraesTSP5B01G432800, TraesTSP5B01G442600, TraesTSP5B01G530800, TraesTSP5D01G119700, TraesTSP5D01G185100, TraesTSP5D01G435600, TraesTSP5D01G445600, TraesTSP5D01G526800, TraesTSP6A01G197700, TraesTSP6A01G268200, TraesTSP6A01G308900, TraesTSP6A01G341800, TraesTSP6B01G267800, TraesTSP6B01G339000, TraesTSP6B01G382400, TraesTSP6B01G419500, TraesTSP6D01G215000, TraesTSP6D01G283400, TraesTSP6D01G324600, TraesTSP6D01G359400, TraesTSP7A01G120700, TraesTSP7A01G232700, TraesTSP7A01G351200, TraesTSP7B01G015300, TraesTSP7B01G126300, TraesTSP7B01G241500, TraesTSP7D01G125500, TraesTSP7D01G238300, TraesTSP7D01G354000

Pathway: Long day regulated expression of florigens
Plant Reactome R-TSP-8934036; GO: inflorescence development (GO:0010229)

Part of: Inflorescence development